Clusters of the STRING functional association network
Organism: Cajanus cajan

Integrase core domain, and DDE transposase retroviral integrase sub-family: KK1_042157, KK1_041660, KK1_037197, KK1_037114, KK1_035000, KK1_033455, KK1_026971, KK1_025604, KK1_003238, KK1_011816, KK1_012649, KK1_009017, KK1_009052, KK1_009182
Uncharacterized: KK1_042157, KK1_035000, KK1_033455, KK1_026971, KK1_011816, KK1_009182
Mixed, incl. Integrase core domain: KK1_041660, KK1_037197, KK1_025604, KK1_009017, KK1_009052
DDE transposase retroviral integrase sub-family: KK1_049124, KK1_047247, KK1_042953, KK1_042789, KK1_031831, KK1_030319, KK1_027565, KK1_026927, KK1_024571, KK1_001415, KK1_001445, KK1_002772, KK1_003367, KK1_014880, KK1_015674, KK1_015718, KK1_016883, KK1_010702, KK1_049941, KK1_048358
DDE transposase retroviral integrase sub-family: KK1_049124, KK1_047247, KK1_042953, KK1_042789, KK1_030319, KK1_027565, KK1_026927, KK1_024571, KK1_001415, KK1_002772, KK1_003367, KK1_016883, KK1_010702, KK1_049941, KK1_048358
DDE transposase retroviral integrase sub-family: KK1_049124, KK1_042789, KK1_030319, KK1_027565, KK1_001415, KK1_002772, KK1_016883, KK1_010702, KK1_049941, KK1_048358
Uncharacterized: KK1_030319, KK1_027565, KK1_016883, KK1_049941, KK1_048358
Uncharacterized: KK1_041959, KK1_038413, KK1_023269, KK1_016320, KK1_009036
Methylated histone binding, and DDE transposase retroviral integrase sub-family: KK1_036013, KK1_035559, KK1_025495, KK1_000943, KK1_015164, KK1_015913, KK1_016355, KK1_013367, KK1_009505, KK1_009510, KK1_005068
Uncharacterized: KK1_035559, KK1_000943, KK1_015164, KK1_016355, KK1_013367, KK1_005068
Mixed, incl. Methylated histone binding: KK1_036013, KK1_025495, KK1_015913, KK1_009505, KK1_009510
Uncharacterized: KK1_046447, KK1_040027, KK1_038656, KK1_025497, KK1_012011
Integrase core domain, and DDE transposase retroviral integrase sub-family: KK1_048310, KK1_046204, KK1_044311, KK1_044154, KK1_040098, KK1_031119, KK1_028352, KK1_024647, KK1_002389, KK1_014956, KK1_014972, KK1_022992, KK1_016289, KK1_018063, KK1_018502, KK1_018920, KK1_022602, KK1_010653, KK1_006321
Integrase core domain, and DDE transposase retroviral integrase sub-family: KK1_046204, KK1_044311, KK1_044154, KK1_040098, KK1_028352, KK1_002389, KK1_022992, KK1_016289, KK1_018502, KK1_018920, KK1_022602, KK1_006321
Uncharacterized: KK1_044154, KK1_040098, KK1_002389, KK1_022602, KK1_006321
Mitochondrial phosphate ion transmembrane transport, and Regulation of membrane permeability: KK1_043946, KK1_029316, KK1_028397, KK1_014833, KK1_009540
Mixed, incl. Integrase core domain: KK1_046204, KK1_028352, KK1_022992, KK1_016289, KK1_018920
Uncharacterized: KK1_048310, KK1_024647, KK1_014956, KK1_014972, KK1_018063, KK1_010653
Uncharacterized: KK1_044048, KK1_002273, KK1_015894, KK1_012492, KK1_021259
Mixed, incl. Respiratory chain complex IV assembly, and Cysteine alpha-hairpin motif superfamily: KK1_042312, KK1_041599, KK1_040584, KK1_036233, KK1_031714, KK1_031308, KK1_029785, KK1_029666, KK1_027749, KK1_026786, KK1_024442, KK1_014659, KK1_023624, KK1_015941, KK1_006134, KK1_006138, KK1_020219
CHCH domain, and Erv1 / Alr family: KK1_042312, KK1_041599, KK1_027749, KK1_024442, KK1_023624
Reverse transcriptase domain: KK1_050060, KK1_041719, KK1_037256, KK1_034097, KK1_032417, KK1_031178, KK1_028131, KK1_027893, KK1_026923, KK1_026784, KK1_001263, KK1_001805, KK1_002171, KK1_002437, KK1_003567, KK1_003560, KK1_014542, KK1_014767, KK1_014822, KK1_015081, KK1_015498, KK1_017826, KK1_019041, KK1_019092, KK1_019356, KK1_011468, KK1_011498, KK1_024029, KK1_008639, KK1_006182, KK1_006150, KK1_006530, KK1_006591, KK1_008114, KK1_020592, KK1_020882
Reverse transcriptase domain: KK1_050060, KK1_041719, KK1_037256, KK1_028131, KK1_026923, KK1_026784, KK1_001263, KK1_001805, KK1_002437, KK1_014767, KK1_014822, KK1_015081, KK1_015498, KK1_017826, KK1_019041, KK1_019092, KK1_019356, KK1_011468, KK1_011498, KK1_024029, KK1_008639, KK1_006182, KK1_006150, KK1_006530, KK1_008114, KK1_020592, KK1_020882
Reverse transcriptase domain: KK1_050060, KK1_041719, KK1_026923, KK1_026784, KK1_001805, KK1_014767, KK1_014822, KK1_017826, KK1_019041, KK1_019092, KK1_019356, KK1_011468, KK1_024029, KK1_008639, KK1_006150, KK1_006530, KK1_008114, KK1_020882
Uncharacterized: KK1_050060, KK1_041719, KK1_014767, KK1_014822, KK1_019092, KK1_019356, KK1_024029, KK1_008639, KK1_006530, KK1_020882
Uncharacterized: KK1_050060, KK1_014822, KK1_019092, KK1_024029, KK1_006530
Uncharacterized: KK1_041719, KK1_014767, KK1_019356, KK1_008639, KK1_020882
Uncharacterized: KK1_026784, KK1_017826, KK1_019041, KK1_011468, KK1_006150, KK1_008114
Uncharacterized: KK1_037256, KK1_001263, KK1_015498, KK1_011498, KK1_006182
Uncharacterized: KK1_034097, KK1_032417, KK1_031178, KK1_003567, KK1_014542
Reverse transcriptase/Diguanylate cyclase domain: KK1_046432, KK1_042211, KK1_040773, KK1_037575, KK1_035223, KK1_033016, KK1_027891, KK1_025794, KK1_025531, KK1_024858, KK1_002453, KK1_003609, KK1_015186, KK1_015180, KK1_015526, KK1_015584, KK1_022841, KK1_016635, KK1_017969, KK1_018353, KK1_019291, KK1_011508, KK1_011721, KK1_009980, KK1_006372, KK1_006479, KK1_007643, KK1_007859, KK1_007974, KK1_021146
Reverse transcriptase/Diguanylate cyclase domain: KK1_046432, KK1_042211, KK1_035223, KK1_027891, KK1_025794, KK1_025531, KK1_024858, KK1_002453, KK1_003609, KK1_015180, KK1_015526, KK1_015584, KK1_022841, KK1_017969, KK1_006372, KK1_006479, KK1_007974, KK1_021146
Uncharacterized: KK1_046432, KK1_025794, KK1_003609, KK1_015180, KK1_006479, KK1_007974
Uncharacterized: KK1_035223, KK1_024858, KK1_015526, KK1_017969, KK1_006372
Uncharacterized: KK1_037575, KK1_015186, KK1_019291, KK1_011508, KK1_007643, KK1_007859
Uncharacterized: KK1_043664, KK1_037791, KK1_037029, KK1_002137, KK1_005908
Uncharacterized: KK1_045371, KK1_031569, KK1_029067, KK1_025841, KK1_025282, KK1_016377, KK1_018035, KK1_006381, KK1_006391, KK1_047293
Uncharacterized: KK1_045371, KK1_029067, KK1_025282, KK1_006381, KK1_006391
Copper chaperone activity, and COX15/CtaA family: KK1_040584, KK1_036233, KK1_031308, KK1_006138, KK1_020219
Uncharacterized: KK1_036898, KK1_033003, KK1_026168, KK1_015483, KK1_015752
